Organism: Agrocybe pediades. Proteins placed by automatic annotation (unreviewed entries).

Other members. Genes: D9613_005502 (A0A8H4VRK9)

Pathway: iron-sulfur cluster biosynthesis (cofactor biosynthesis) in Agrocybe pediades.
